One subsystem of EMBL GEMs Singulisphaera acidiphila DSM 18658, a genome-scale metabolic model of Singulisphaera acidiphila DSM 18658: 102 reactions and 42 genes.
The model file names no subsystems; reactions are grouped by the subsystem or pathway that their identifiers have in BiGG, VMH, KEGG or MetaCyc, so a group may be only a fragment of its pathway.

- 1,2-Diacyl-sn-glycerol (ditetradecanoyl, n-C14:0) [periplasm] -> 1,2-Diacyl-sn-glycerol (ditetradecanoyl, n-C14:0) [cytosol]. 1,2 diacylglycerol transport via flipping (periplasm to cytoplasm, n-C14:0), no gene assigned.
- 1,2-Diacyl-sn-glycerol (dioctadec-11-enoyl, n-C18:1) [periplasm] -> 1,2-Diacyl-sn-glycerol (dioctadec-11-enoyl, n-C18:1) [cytosol]. 1,2 diacylglycerol transport via flipping (periplasm to cytoplasm, n-C18:1), no gene assigned.
- 2-Acyl-sn-glycero-3-phosphoethanolamine (n-C12:0) [periplasm] -> 2-Acyl-sn-glycero-3-phosphoethanolamine (n-C12:0) [cytosol]. 2-Acyl-sn-glycero-3-phosphoethanolamine (n-C12:0) transporter via facilitated diffusion (periplasm), no gene assigned.
- 2-Acyl-sn-glycero-3-phosphoethanolamine (n-C14:0) [periplasm] -> 2-Acyl-sn-glycero-3-phosphoethanolamine (n-C14:0) [cytosol]. 2-Acyl-sn-glycero-3-phosphoethanolamine (n-C14:0) transporter via facilitated diffusion (periplasm), no gene assigned.
- 2-Acyl-sn-glycero-3-phosphoethanolamine (n-C14:1) [periplasm] -> 2-Acyl-sn-glycero-3-phosphoethanolamine (n-C14:1) [cytosol]. 2-Acyl-sn-glycero-3-phosphoethanolamine (n-C14:1) transporter via facilitated diffusion (periplasm), no gene assigned.
- 2-Acyl-sn-glycero-3-phosphoethanolamine (n-C16:0) [periplasm] -> 2-Acyl-sn-glycero-3-phosphoethanolamine (n-C16:0) [cytosol]. 2-Acyl-sn-glycero-3-phosphoethanolamine (n-C16:0) transporter via facilitated diffusion (periplasm), no gene assigned.
- 2-Acyl-sn-glycero-3-phosphoethanolamine (n-C16:1) [periplasm] -> 2-Acyl-sn-glycero-3-phosphoethanolamine (n-C16:1) [cytosol]. 2-Acyl-sn-glycero-3-phosphoethanolamine (n-C16:1) transporter via facilitated diffusion (periplasm), no gene assigned.
- 2-Acyl-sn-glycero-3-phosphoethanolamine (n-C18:0) [periplasm] -> 2-Acyl-sn-glycero-3-phosphoethanolamine (n-C18:0) [cytosol]. 2-Acyl-sn-glycero-3-phosphoethanolamine (n-C18:0) transporter via facilitated diffusion (periplasm), no gene assigned.
- 2-Acyl-sn-glycero-3-phosphoethanolamine (n-C18:1) [periplasm] -> 2-Acyl-sn-glycero-3-phosphoethanolamine (n-C18:1) [cytosol]. 2-Acyl-sn-glycero-3-phosphoethanolamine (n-C18:1) transporter via facilitated diffusion (periplasm), no gene assigned.
- 2-Acyl-sn-glycero-3-phosphoglycerol (n-C12:0) [periplasm] -> 2-Acyl-sn-glycero-3-phosphoglycerol (n-C12:0) [cytosol]. 2-Acyl-sn-glycero-3-phosphoglycerol (n-C12:0) transporter via facilitated diffusion (periplasm), no gene assigned.
- 2-Acyl-sn-glycero-3-phosphoglycerol (n-C14:0) [periplasm] -> 2-Acyl-sn-glycero-3-phosphoglycerol (n-C14:0) [cytosol]. 2-Acyl-sn-glycero-3-phosphoglycerol (n-C14:0) transporter via facilitated diffusion (periplasm), no gene assigned.
- 2-Acyl-sn-glycero-3-phosphoglycerol (n-C14:1) [periplasm] -> 2-Acyl-sn-glycero-3-phosphoglycerol (n-C14:1) [cytosol]. 2-Acyl-sn-glycero-3-phosphoglycerol (n-C14:1) transporter via facilitated diffusion (periplasm), no gene assigned.
- 2-Acyl-sn-glycero-3-phosphoglycerol (n-C16:0) [periplasm] -> 2-Acyl-sn-glycero-3-phosphoglycerol (n-C16:0) [cytosol]. 2-Acyl-sn-glycero-3-phosphoglycerol (n-C16:0) transporter via facilitated diffusion (periplasm), no gene assigned.
- 2-Acyl-sn-glycero-3-phosphoglycerol (n-C16:1) [periplasm] -> 2-Acyl-sn-glycero-3-phosphoglycerol (n-C16:1) [cytosol]. 2-Acyl-sn-glycero-3-phosphoglycerol (n-C16:1) transporter via facilitated diffusion (periplasm), no gene assigned.
- 2-Acyl-sn-glycero-3-phosphoglycerol (n-C18:0) [periplasm] -> 2-Acyl-sn-glycero-3-phosphoglycerol (n-C18:0) [cytosol]. 2-Acyl-sn-glycero-3-phosphoglycerol (n-C18:0) transporter via facilitated diffusion (periplasm), no gene assigned.
- 2-Acyl-sn-glycero-3-phosphoglycerol (n-C18:1) [periplasm] -> 2-Acyl-sn-glycero-3-phosphoglycerol (n-C18:1) [cytosol]. 2-Acyl-sn-glycero-3-phosphoglycerol (n-C18:1) transporter via facilitated diffusion (periplasm), no gene assigned.
- H+ [periplasm] + 2-Dehydro-D-gluconate [periplasm] -> H+ [cytosol] + 2-Dehydro-D-gluconate [cytosol]. 2DHGLCNkt tpp, no gene assigned.
- H+ [periplasm] + 4-Hydroxyphenylacetate [periplasm] -> H+ [cytosol] + 4-Hydroxyphenylacetate [cytosol]. 4 hydroxyphenylacetate transport in via proton symport periplasm, encoded by WP_015243765.1 or WP_015246731.1 or WP_015247281.1.
- Acetate [periplasm] + Sodium [periplasm] <-> Acetate [cytosol] + Sodium [cytosol]. Na+/Acetate symport (periplasm), encoded by WP_015247944.1.
- ATP [cytosol] + H2O [cytosol] + L-Arginine [periplasm] -> ADP [cytosol] + L-Arginine [cytosol] + H+ [cytosol] + Phosphate [cytosol]. L-arginine transport via ABC system (periplasm) (EC 3.6.3.21), encoded by WP_015248488.1 and WP_015248489.1.
- Arsenite [cytosol] + Sodium [periplasm] -> Sodium [cytosol] + Arsenite [periplasm]. Arsenite transporter via sodium antiport (periplasm), encoded by WP_015247681.1.
- L-Aspartate [periplasm] + H+ [periplasm] -> L-Aspartate [cytosol] + H+ [cytosol]. L-aspartate transport in via proton symport (periplasm), encoded by WP_015245254.1.
- ATP [cytosol] + H2O [cytosol] + Cys-Gly [periplasm] -> ADP [cytosol] + Cys-Gly [cytosol] + H+ [cytosol] + Phosphate [cytosol]. L-Cysteinylglycine (Cys-Gly) transport via ABC system (periplasm), no gene assigned.
- D-Carnitine [periplasm] + H+ [periplasm] <-> D-Carnitine [cytosol] + H+ [cytosol]. D-carnitine outward transport (H+ antiport), encoded by WP_015244730.1.
- L-Carnitine [periplasm] + H+ [periplasm] <-> L-Carnitine [cytosol] + H+ [cytosol]. L-carnitine outward transport (H+ antiport), encoded by WP_015244730.1.
- L-Cysteine [cytosol] -> L-Cysteine [periplasm]. L-cysteine export via facilitated transport, encoded by WP_020466061.1.
- D-Alanine [periplasm] + H+ [periplasm] -> D-Alanine [cytosol] + H+ [cytosol]. D-alanine transport in via proton symport (periplasm), no gene assigned.
- H+ [periplasm] + D Arabinose [cytosol] -> H+ [cytosol] + D Arabinose [periplasm]. D-arabinose transport via proton antiport (periplasm), encoded by WP_015246193.1.
- H+ [periplasm] + D-Lactate [periplasm] <-> H+ [cytosol] + D-Lactate [cytosol]. D-lactate transport via proton symport (periplasm), encoded by WP_020466062.1.
- ATP [cytosol] + H2O [cytosol] + Ethanesulfonate [periplasm] -> ADP [cytosol] + Ethanesulfonate [cytosol] + H+ [cytosol] + Phosphate [cytosol]. Ethanesulfonate transport via ABC system (periplasm), encoded by WP_015249862.1 and WP_015249863.1 and WP_044147910.1.
- ATP [cytosol] + CoA [cytosol] + H+ [periplasm] + Isobutyrate [periplasm] -> AMP [cytosol] + H+ [cytosol] + Diphosphate [cytosol] + Isobutyryl-CoA [cytosol]. Fatty-acid--CoA ligase (isobutanoate transport via vectoral Co-A coupling), encoded by WP_015250533.1.
- ATP [cytosol] + CoA [cytosol] + Butyrate (n-C4:0) [periplasm] + H+ [periplasm] -> AMP [cytosol] + Butanoyl-CoA [cytosol] + H+ [cytosol] + Diphosphate [cytosol]. Fatty-acid--CoA ligase (butanoate transport via vectoral Co-A coupling), encoded by WP_015250533.1.
- GTP [cytosol] + H2O [cytosol] + Fe3+ [periplasm] -> Fe3+ [cytosol] + GDP [cytosol] + H+ [cytosol] + Phosphate [cytosol]. Iron (III) transport via ABC system (GTP) (periplasm), encoded by WP_015248308.1.
- ATP [cytosol] + Enterochelin [cytosol] + H2O [cytosol] -> ADP [cytosol] + H+ [cytosol] + Phosphate [cytosol] + Enterochelin [periplasm]. Enterochelin transport2 via ABC system periplasm, encoded by WP_015244816.1.
- Formamide [cytosol] <-> Formamide [periplasm]. Formamide transport, no gene assigned.
- Fumarate [periplasm] + 3 H+ [periplasm] -> Fumarate [cytosol] + 3 H+ [cytosol]. Fumarate transport via proton symport (3 H) (periplasm), encoded by WP_015246166.1.
- Succinate [cytosol] + Fumarate [periplasm] <-> Fumarate [cytosol] + Succinate [periplasm]. Succinate:fumarate antiporter (periplasm), encoded by WP_015246166.1.
- L-Galactonate [periplasm] + H+ [periplasm] -> L-Galactonate [cytosol] + H+ [cytosol]. L-galactonate transport via proton symport (periplasm), encoded by WP_015246731.1.
- D-Galacturonate [periplasm] + H+ [periplasm] <-> D-Galacturonate [cytosol] + H+ [cytosol]. D-galacturonate transport via proton symport, reversible (periplasm), encoded by WP_015244611.1 or WP_015246731.1.
- D-Gluconate [periplasm] + H+ [periplasm] <-> D-Gluconate [cytosol] + H+ [cytosol]. D-gluconate transport via proton symport, reversible (periplasm), no gene assigned.
- D-Glucuronate [periplasm] + H+ [periplasm] <-> D-Glucuronate [cytosol] + H+ [cytosol]. D-glucuronate transport via proton symport, reversible (periplasm), encoded by WP_015244611.1 or WP_015246731.1.
- L-Glutamate [periplasm] + H+ [periplasm] <-> L-Glutamate [cytosol] + H+ [cytosol]. L-glutamate transport via proton symport, reversible (periplasm), encoded by WP_015245254.1.
- Phosphate [cytosol] + Glycerol 3-phosphate [periplasm] -> Glycerol 3-phosphate [cytosol] + Phosphate [periplasm]. Glycerol-3-phosphate : phosphate antiporter (periplasm), no gene assigned.
- Glycolate [periplasm] + H+ [periplasm] <-> Glycolate [cytosol] + H+ [cytosol]. Glycolate transport via proton symport, reversible (periplasm), encoded by WP_020466062.1.
- Glycolate [periplasm] + Sodium [periplasm] -> Glycolate [cytosol] + Sodium [cytosol]. Glycolate transport via sodium symport (periplasm), encoded by WP_015247944.1.
- Glycerol [cytosol] <-> Glycerol [periplasm]. Glycerol transport via channel (periplasm), encoded by WP_015247111.1 (can also be spontaneous).
- H2O [periplasm] <-> H2O [cytosol]. H2O transport via diffusion (periplasm), encoded by WP_015248226.1 (can also be spontaneous).
- H+ [periplasm] + Hexanoate (n-C6:0) [periplasm] <-> H+ [cytosol] + Hexanoate (n-C6:0) [cytosol]. Hexanoate transport via proton symport, reversible (periplasm), no gene assigned.
- Myo-Inositol [periplasm] + Sodium [periplasm] -> Myo-Inositol [cytosol] + Sodium [cytosol]. Na+/myo-inositol symporter (periplasm), encoded by WP_015246294.1.
- ATP [cytosol] + H2O [cytosol] + Isethionic acid [periplasm] -> ADP [cytosol] + H+ [cytosol] + Isethionic acid [cytosol] + Phosphate [cytosol]. Isethionate transport via ABC system (periplasm), encoded by WP_015249862.1 and WP_015249863.1 and WP_044147910.1.
- ATP [cytosol] + H2O [cytosol] + KDO(2)-lipid IV(A) [cytosol] -> ADP [cytosol] + H+ [cytosol] + Phosphate [cytosol] + KDO(2)-lipid IV(A) [periplasm]. KDO(2)-lipid IV A transport via ABC system (periplasm), encoded by WP_015246356.1 or WP_015247719.1.
- H+ [periplasm] + L-Lactate [periplasm] <-> H+ [cytosol] + L-Lactate [cytosol]. L-lactate reversible transport via proton symport (periplasm), encoded by WP_020466062.1.
- ATP [cytosol] + H2O [cytosol] + L-Lysine [periplasm] -> ADP [cytosol] + H+ [cytosol] + L-Lysine [cytosol] + Phosphate [cytosol]. L-lysine transport via ABC system (periplasm) (EC 3.6.3.21), encoded by WP_015248488.1 and WP_015248489.1.
- H+ [periplasm] + L-Lyxose [periplasm] -> H+ [cytosol] + L-Lyxose [cytosol]. L-Lyxose transport via proton symport (periplasm), no gene assigned.
- ATP [cytosol] + H2O [cytosol] + Methanesulfonate [periplasm] -> ADP [cytosol] + H+ [cytosol] + Methanesulfonate [cytosol] + Phosphate [cytosol]. Methanesulfonate transport via ABC system (periplasm), encoded by WP_015249862.1 and WP_015249863.1 and WP_044147910.1.
- H+ [periplasm] + Nitrate [periplasm] -> H+ [cytosol] + Nitrate [cytosol]. Nitrate transport in via proton symport (periplasm), encoded by WP_020466006.1.
- ATP [cytosol] + H2O [cytosol] + 1,2-didodecanoyl-sn-glycerol 3-phosphate [cytosol] -> ADP [cytosol] + H+ [cytosol] + Phosphate [cytosol] + 1,2-didodecanoyl-sn-glycerol 3-phosphate [periplasm]. Phosphatidate transport via ABC system (n-C12:0, periplasm), encoded by WP_015246356.1 or WP_015247719.1 or WP_015248006.1.
- ATP [cytosol] + H2O [cytosol] + 1,2-ditetradecanoyl-sn-glycerol 3-phosphate [cytosol] -> ADP [cytosol] + H+ [cytosol] + Phosphate [cytosol] + 1,2-ditetradecanoyl-sn-glycerol 3-phosphate [periplasm]. Phosphatidate transport via ABC system (n-C14:0, periplasm), encoded by WP_015246356.1 or WP_015247719.1 or WP_015248006.1.
- ATP [cytosol] + H2O [cytosol] + 1,2-ditetradec-7-enoyl-sn-glycerol 3-phosphate [cytosol] -> ADP [cytosol] + H+ [cytosol] + Phosphate [cytosol] + 1,2-ditetradec-7-enoyl-sn-glycerol 3-phosphate [periplasm]. Phosphatidate transport via ABC system (n-C14:1, periplasm), encoded by WP_015246356.1 or WP_015247719.1 or WP_015248006.1.
- ATP [cytosol] + H2O [cytosol] + 1,2-dihexadecanoyl-sn-glycerol 3-phosphate [cytosol] -> ADP [cytosol] + H+ [cytosol] + Phosphate [cytosol] + 1,2-dihexadecanoyl-sn-glycerol 3-phosphate [periplasm]. Phosphatidate transport via ABC system (n-C16:0, periplasm), encoded by WP_015246356.1 or WP_015247719.1 or WP_015248006.1.
- ATP [cytosol] + H2O [cytosol] + 1,2-dihexadec-9-enoyl-sn-glycerol 3-phosphate [cytosol] -> ADP [cytosol] + H+ [cytosol] + Phosphate [cytosol] + 1,2-dihexadec-9-enoyl-sn-glycerol 3-phosphate [periplasm]. Phosphatidate transport via ABC system (n-C16:1, periplasm), encoded by WP_015246356.1 or WP_015247719.1 or WP_015248006.1.
- ATP [cytosol] + H2O [cytosol] + 1,2-dioctadecanoyl-sn-glycerol 3-phosphate [cytosol] -> ADP [cytosol] + H+ [cytosol] + Phosphate [cytosol] + 1,2-dioctadecanoyl-sn-glycerol 3-phosphate [periplasm]. Phosphatidate transport via ABC system (n-C18:0, periplasm), encoded by WP_015246356.1 or WP_015247719.1 or WP_015248006.1.
- ATP [cytosol] + H2O [cytosol] + 1,2-dioctadec-11-enoyl-sn-glycerol 3-phosphate [cytosol] -> ADP [cytosol] + H+ [cytosol] + Phosphate [cytosol] + 1,2-dioctadec-11-enoyl-sn-glycerol 3-phosphate [periplasm]. Phosphatidate transport via ABC system (n-C18:1, periplasm), encoded by WP_015246356.1 or WP_015247719.1 or WP_015248006.1.
- ATP [cytosol] + H2O [cytosol] + Phosphatidylethanolamine (didodecanoyl, n-C12:0) [cytosol] -> ADP [cytosol] + H+ [cytosol] + Phosphate [cytosol] + Phosphatidylethanolamine (didodecanoyl, n-C12:0) [periplasm]. Phosphatidylethanolamine transport via ABC system (n-C12:0, periplasm), encoded by WP_015246356.1 or WP_015247719.1 or WP_015248006.1.
- ATP [cytosol] + H2O [cytosol] + Phosphatidylethanolamine (ditetradecanoyl, n-C14:0) [cytosol] -> ADP [cytosol] + H+ [cytosol] + Phosphate [cytosol] + Phosphatidylethanolamine (ditetradecanoyl, n-C14:0) [periplasm]. Phosphatidylethanolamine transport via ABC system (n-C14:0, periplasm), encoded by WP_015246356.1 or WP_015247719.1 or WP_015248006.1.
- ATP [cytosol] + H2O [cytosol] + Phosphatidylethanolamine (ditetradec-7-enoyl, n-C14:1) [cytosol] -> ADP [cytosol] + H+ [cytosol] + Phosphate [cytosol] + Phosphatidylethanolamine (ditetradec-7-enoyl, n-C14:1) [periplasm]. Phosphatidylethanolamine transport via ABC system (n-C14:1, periplasm), encoded by WP_015246356.1 or WP_015247719.1 or WP_015248006.1.
- ATP [cytosol] + H2O [cytosol] + Phosphatidylethanolamine (dihexadecanoyl, n-C16:0) [cytosol] -> ADP [cytosol] + H+ [cytosol] + Phosphate [cytosol] + Phosphatidylethanolamine (dihexadecanoyl, n-C16:0) [periplasm]. Phosphatidylethanolamine transport via ABC system (n-C16:0, periplasm), encoded by WP_015246356.1 or WP_015247719.1 or WP_015248006.1.
- ATP [cytosol] + H2O [cytosol] + Phosphatidylethanolamine (dihexadec-9enoyl, n-C16:1) [cytosol] -> ADP [cytosol] + H+ [cytosol] + Phosphate [cytosol] + Phosphatidylethanolamine (dihexadec-9enoyl, n-C16:1) [periplasm]. Phosphatidylethanolamine transport via ABC system (n-C16:1, periplasm), encoded by WP_015246356.1 or WP_015247719.1 or WP_015248006.1.
- ATP [cytosol] + H2O [cytosol] + Phosphatidylethanolamine (dioctadecanoyl, n-C18:0) [cytosol] -> ADP [cytosol] + H+ [cytosol] + Phosphate [cytosol] + Phosphatidylethanolamine (dioctadecanoyl, n-C18:0) [periplasm]. Phosphatidylethanolamine transport via ABC system (n-C18:0, periplasm), encoded by WP_015246356.1 or WP_015247719.1 or WP_015248006.1.
- ATP [cytosol] + H2O [cytosol] + Phosphatidylethanolamine (dioctadec-11-enoyl, n-C18:1) [cytosol] -> ADP [cytosol] + H+ [cytosol] + Phosphate [cytosol] + Phosphatidylethanolamine (dioctadec-11-enoyl, n-C18:1) [periplasm]. Phosphatidylethanolamine transport via ABC system (n-C18:1, periplasm), encoded by WP_015246356.1 or WP_015247719.1 or WP_015248006.1.
- ATP [cytosol] + H2O [cytosol] + Phosphatidylglycerol (didodecanoyl, n-C12:0) [cytosol] -> ADP [cytosol] + H+ [cytosol] + Phosphate [cytosol] + Phosphatidylglycerol (didodecanoyl, n-C12:0) [periplasm]. Phosphatidylglycerol transport via ABC system (n-C12:0, periplasm), encoded by WP_015246356.1 or WP_015247719.1 or WP_015248006.1.
- ATP [cytosol] + H2O [cytosol] + Phosphatidylglycerol (ditetradecanoyl, n-C14:0) [cytosol] -> ADP [cytosol] + H+ [cytosol] + Phosphate [cytosol] + Phosphatidylglycerol (ditetradecanoyl, n-C14:0) [periplasm]. Phosphatidylglycerol transport via ABC system (n-C14:0, periplasm), encoded by WP_015246356.1 or WP_015247719.1 or WP_015248006.1.
- ATP [cytosol] + H2O [cytosol] + Phosphatidylglycerol (ditetradec-7-enoyl, n-C14:1) [cytosol] -> ADP [cytosol] + H+ [cytosol] + Phosphate [cytosol] + Phosphatidylglycerol (ditetradec-7-enoyl, n-C14:1) [periplasm]. Phosphatidylglycerol transport via ABC system (n-C14:1, periplasm), encoded by WP_015246356.1 or WP_015247719.1 or WP_015248006.1.
- ATP [cytosol] + H2O [cytosol] + Phosphatidylglycerol (dihexadecanoyl, n-C16:0) [cytosol] -> ADP [cytosol] + H+ [cytosol] + Phosphate [cytosol] + Phosphatidylglycerol (dihexadecanoyl, n-C16:0) [periplasm]. Phosphatidylglycerol transport via ABC system (n-C16:0, periplasm), encoded by WP_015246356.1 or WP_015247719.1 or WP_015248006.1.
- ATP [cytosol] + H2O [cytosol] + Phosphatidylglycerol (dihexadec-9-enoyl, n-C16:1) [cytosol] -> ADP [cytosol] + H+ [cytosol] + Phosphate [cytosol] + Phosphatidylglycerol (dihexadec-9-enoyl, n-C16:1) [periplasm]. Phosphatidylglycerol transport via ABC system (n-C16:1, periplasm), encoded by WP_015246356.1 or WP_015247719.1 or WP_015248006.1.
- ATP [cytosol] + H2O [cytosol] + Phosphatidylglycerol (dioctadecanoyl, n-C18:0) [cytosol] -> ADP [cytosol] + H+ [cytosol] + Phosphate [cytosol] + Phosphatidylglycerol (dioctadecanoyl, n-C18:0) [periplasm]. Phosphatidylglycerol transport via ABC system (n-C18:0, periplasm), encoded by WP_015246356.1 or WP_015247719.1 or WP_015248006.1.
- ATP [cytosol] + H2O [cytosol] + Phosphatidylglycerol (dioctadec-11-enoyl, n-C18:1) [cytosol] -> ADP [cytosol] + H+ [cytosol] + Phosphate [cytosol] + Phosphatidylglycerol (dioctadec-11-enoyl, n-C18:1) [periplasm]. Phosphatidylglycerol transport via ABC system (n-C18:1, periplasm), encoded by WP_015246356.1 or WP_015247719.1 or WP_015248006.1.
- ATP [cytosol] + H2O [cytosol] + Phosphatidylglycerophosphate (didodecanoyl, n-C12:0) [cytosol] -> ADP [cytosol] + H+ [cytosol] + Phosphate [cytosol] + Phosphatidylglycerophosphate (didodecanoyl, n-C12:0) [periplasm]. Phosphatidylglycerophosphate transport via ABC system (n-C12:0, periplasm), encoded by WP_015246356.1 or WP_015247719.1 or WP_015248006.1.
- ATP [cytosol] + H2O [cytosol] + Phosphatidylglycerophosphate (ditetradecanoyl, n-C14:0) [cytosol] -> ADP [cytosol] + H+ [cytosol] + Phosphate [cytosol] + Phosphatidylglycerophosphate (ditetradecanoyl, n-C14:0) [periplasm]. Phosphatidylglycerophosphate transport via ABC system (n-C14:0, periplasm), encoded by WP_015246356.1 or WP_015247719.1 or WP_015248006.1.
- ATP [cytosol] + H2O [cytosol] + Phosphatidylglycerophosphate (ditetradec-7-enoyl, n-C14:1) [cytosol] -> ADP [cytosol] + H+ [cytosol] + Phosphate [cytosol] + Phosphatidylglycerophosphate (ditetradec-7-enoyl, n-C14:1) [periplasm]. Phosphatidylglycerophosphate transport via ABC system (n-C14:1, periplasm), encoded by WP_015246356.1 or WP_015247719.1 or WP_015248006.1.
- ATP [cytosol] + H2O [cytosol] + Phosphatidylglycerophosphate (dihexadecanoyl, n-C16:0) [cytosol] -> ADP [cytosol] + H+ [cytosol] + Phosphate [cytosol] + Phosphatidylglycerophosphate (dihexadecanoyl, n-C16:0) [periplasm]. Phosphatidylglycerophosphate transport via ABC system (n-C16:0, periplasm), encoded by WP_015246356.1 or WP_015247719.1 or WP_015248006.1.
- ATP [cytosol] + H2O [cytosol] + Phosphatidylglycerophosphate (dihexadec-9-enoyl, n-C16:1) [cytosol] -> ADP [cytosol] + H+ [cytosol] + Phosphate [cytosol] + Phosphatidylglycerophosphate (dihexadec-9-enoyl, n-C16:1) [periplasm]. Phosphatidylglycerophosphate transport via ABC system (n-C16:1, periplasm), encoded by WP_015246356.1 or WP_015247719.1 or WP_015248006.1.
- ATP [cytosol] + H2O [cytosol] + Phosphatidylglycerophosphate (dioctadecanoyl, n-C18:0) [cytosol] -> ADP [cytosol] + H+ [cytosol] + Phosphate [cytosol] + Phosphatidylglycerophosphate (dioctadecanoyl, n-C18:0) [periplasm]. Phosphatidylglycerophosphate transport via ABC system (n-C18:0, periplasm), encoded by WP_015246356.1 or WP_015247719.1 or WP_015248006.1.
- ATP [cytosol] + H2O [cytosol] + Phosphatidylglycerophosphate (dioctadec-11-enoyl, n-C18:1) [cytosol] -> ADP [cytosol] + H+ [cytosol] + Phosphate [cytosol] + Phosphatidylglycerophosphate (dioctadec-11-enoyl, n-C18:1) [periplasm]. Phosphatidylglycerophosphate transport via ABC system (n-C18:1, periplasm), encoded by WP_015246356.1 or WP_015247719.1 or WP_015248006.1.
- ATP [cytosol] + H2O [cytosol] + Protoheme [cytosol] -> ADP [cytosol] + H+ [cytosol] + Phosphate [cytosol] + Protoheme [periplasm]. Protoheme transport via ABC system (periplasm) (EC 3.6.3.41), encoded by WP_015248862.1 and WP_015248863.1 and WP_015248864.1.
- H+ [periplasm] + L-Proline [periplasm] <-> H+ [cytosol] + L-Proline [cytosol]. L-proline reversible transport via proton symport (periplasm), encoded by WP_015244730.1.
- Sodium [periplasm] + L-Proline [periplasm] -> Sodium [cytosol] + L-Proline [cytosol]. Na+/Proline-L symporter (periplasm), encoded by WP_015250479.1.
- ATP [cytosol] + H2O [cytosol] + D-Ribose [periplasm] -> ADP [cytosol] + H+ [cytosol] + Phosphate [cytosol] + D-Ribose [cytosol]. D-ribose transport via ABC system (periplasm) (EC 3.6.3.17), encoded by WP_015250121.1.
- ATP [cytosol] + H2O [cytosol] + Salmochelin-S4 [cytosol] -> ADP [cytosol] + H+ [cytosol] + Phosphate [cytosol] + Salmochelin-S4 [periplasm]. Salmochelin S4 transport via ABC system periplasm, encoded by WP_015244816.1.
- Spermidine [cytosol] + H+ [periplasm] -> H+ [cytosol] + Spermidine [periplasm]. Spermidine transport out via proton antiport (periplasm), encoded by WP_015243859.1.
- D-tartrate [periplasm] <-> D-tartrate [cytosol]. D Tartrate facilitated transport periplasm, no gene assigned.
- ATP [cytosol] + H2O [cytosol] + Taurine [periplasm] -> ADP [cytosol] + H+ [cytosol] + Phosphate [cytosol] + Taurine [cytosol]. Taurine transport via ABC system (periplasm) (EC 3.6.3.36), encoded by WP_015249862.1 and WP_015249863.1 and WP_044147910.1.
- Urea [periplasm] <-> Urea [cytosol]. Urea transport via facilitate diffusion (periplasm), encoded by WP_015244758.1 or WP_015247111.1.
- H+ [periplasm] + Arsenate [periplasm] <-> Arsenate [cytosol] + H+ [cytosol]. Arsenate reversible transport via symport (periplasm), no gene assigned.
- Arsenate [cytosol] + Sodium [periplasm] -> Sodium [cytosol] + Arsenate [periplasm]. Arsenate transporter via sodium antiport (periplasm), encoded by WP_015247681.1.
- Cadmium [cytosol] + H+ [periplasm] + Potassium [periplasm] -> H+ [cytosol] + Potassium [cytosol] + Cadmium [periplasm]. Cadmium (Cd+2) transport out via proton antiport (periplasm), encoded by (WP_015245597.1 and WP_015249907.1 and WP_015250331.1 and WP_015250450.1) or (WP_015245984.1 and WP_015245985.1 and WP_015245987.1 and WP_015250331.1).
- Potassium [cytosol] + Ammonium [periplasm] -> Ammonium [cytosol] + Potassium [periplasm]. Ammonium transport out via K+ antiport (periplasm), encoded by WP_020465444.1.
- Co2+ [cytosol] + H+ [periplasm] + Potassium [periplasm] -> H+ [cytosol] + Potassium [cytosol] + Co2+ [periplasm]. Cobalt transport out via proton antiporter (periplasm), encoded by (WP_015245597.1 and WP_015249907.1 and WP_015250331.1 and WP_015250450.1) or (WP_015245984.1 and WP_015245985.1 and WP_015245987.1 and WP_015250331.1).
- Fe2+ [cytosol] + H+ [periplasm] + Potassium [periplasm] -> H+ [cytosol] + Potassium [cytosol] + Fe2+ [periplasm]. Iron(II) transport out via antiport (periplasm), encoded by (WP_015245597.1 and WP_015249907.1 and WP_015250331.1 and WP_015250450.1) or (WP_015245984.1 and WP_015245985.1 and WP_015245987.1 and WP_015250331.1).
- GTP [cytosol] + H2O [cytosol] + Fe2+ [periplasm] -> Fe2+ [cytosol] + GDP [cytosol] + H+ [cytosol] + Phosphate [cytosol]. Iron (II) transport via ABC system (GTP) (periplasm), encoded by WP_015248308.1.
- Nickel [cytosol] + H+ [periplasm] + Potassium [periplasm] -> H+ [cytosol] + Potassium [cytosol] + Nickel [periplasm]. Nickel transport out via antiport (periplasm), encoded by (WP_015245597.1 and WP_015249907.1 and WP_015250331.1 and WP_015250450.1) or (WP_015245984.1 and WP_015245985.1 and WP_015245987.1 and WP_015250331.1).
- Zinc [cytosol] + H+ [periplasm] + Potassium [periplasm] -> H+ [cytosol] + Potassium [cytosol] + Zinc [periplasm]. Zinc transport out via antiport (periplasm), encoded by (WP_015245597.1 and WP_015249907.1 and WP_015250331.1 and WP_015250450.1) or (WP_015245984.1 and WP_015245985.1 and WP_015245987.1 and WP_015250331.1).

Subsystem: Transport, Inner Membrane